Organism: Alloalcanivorax dieselolei B5, genome GCF_000300005.1 (Gammaproteobacteria); 15 of 15 orthologous groups of one pathway present.

- AccA, Acetyl-CoA carboxylase alpha subunit (COG0825; EC 6.4.1.2): B5T_RS09520 (WP_014994284.1, 323 aa)
  hydrogencarbonate + acetyl-CoA + ATP = malonyl-CoA + ADP + phosphate + H(+)
- AccB, Biotin carboxyl carrier protein (COG0511): B5T_RS05015 (WP_014993382.1, 146 aa), B5T_RS05725 (WP_014993527.1, 1197 aa), B5T_RS07650 (WP_014993915.1, 591 aa)
- AccC, Biotin carboxylase (COG0439; EC 6.3.4.14): B5T_RS05010 (WP_014993381.1, 448 aa)
  N(6)-biotinyl-L-lysyl-[protein] + hydrogencarbonate + ATP = N(6)-carboxybiotinyl-L-lysyl-[protein] + ADP + phosphate + H(+)
- AccD, Acetyl-CoA carboxylase beta subunit (COG0777; EC 6.4.1.2): B5T_RS13000 (WP_014994969.1, 290 aa)
  hydrogencarbonate + acetyl-CoA + ATP = malonyl-CoA + ADP + phosphate + H(+)
- FabD, Malonyl CoA-acyl carrier protein transacylase (COG0331; EC 2.3.1.39): B5T_RS13500 (WP_014995067.1, 308 aa)
  holo-[ACP] + malonyl-CoA = malonyl-[ACP] + CoA
- FabH, 3-oxoacyl-[acyl-carrier-protein] synthase III (COG0332; EC 2.3.1.41;EC 2.3.1.180): B5T_RS12265 (WP_014994825.1, 376 aa)
  a fatty acyl-[ACP] + malonyl-[ACP] + H(+) = a 3-oxoacyl-[ACP] + holo-[ACP] + CO2; malonyl-[ACP] + acetyl-CoA + H(+) = 3-oxobutanoyl-[ACP] + CO2 + CoA
- FabG, 3-oxoacyl-[acyl-carrier-protein] reductase (COG1028; EC 1.1.1.100): B5T_RS02510 (WP_014992881.1, 263 aa), B5T_RS04480 (WP_014993276.1, 287 aa), B5T_RS04685 (WP_014993317.1, 241 aa), B5T_RS04780 (WP_014993335.1, 245 aa), B5T_RS05720 (WP_014993526.1, 258 aa), B5T_RS06015 (WP_014993586.1, 244 aa), B5T_RS06350 (WP_014993655.1, 251 aa), B5T_RS07150 (WP_014993816.1, 472 aa), B5T_RS07780 (WP_229682933.1, 264 aa), B5T_RS07935 (WP_014993970.1, 306 aa), B5T_RS07980 (WP_014993979.1, 254 aa), B5T_RS07985 (WP_014993980.1, 260 aa), B5T_RS07990 (WP_014993981.1, 266 aa), B5T_RS08020 (WP_014993987.1, 262 aa), B5T_RS08115 (WP_014994006.1, 254 aa), B5T_RS08250 (WP_014994033.1, 306 aa), B5T_RS08825 (WP_014994148.1, 290 aa), B5T_RS09295 (WP_014994239.1, 264 aa), B5T_RS09890 (WP_014994358.1, 245 aa), B5T_RS10130 (WP_014994408.1, 274 aa), B5T_RS12210 (WP_014994814.1, 259 aa), B5T_RS12820 (WP_041717018.1, 251 aa), B5T_RS13495 (WP_014995066.1, 244 aa), B5T_RS13715 (WP_041717037.1, 247 aa), B5T_RS14095 (WP_014995188.1, 252 aa), B5T_RS14740 (WP_014995318.1, 258 aa), B5T_RS14970 (WP_014995366.1, 281 aa), B5T_RS16085 (WP_014995582.1, 246 aa), B5T_RS16460 (WP_014995659.1, 263 aa), B5T_RS16530 (WP_014995673.1, 256 aa), B5T_RS17370 (WP_014995840.1, 261 aa), B5T_RS18485 (WP_014996056.1, 276 aa), B5T_RS19290 (WP_014996199.1, 264 aa), B5T_RS19600 (WP_014996260.1, 287 aa), B5T_RS20330 (WP_014996405.1, 260 aa), B5T_RS20440 (WP_014996428.1, 250 aa), B5T_RS20815 (WP_014996502.1, 248 aa), B5T_RS20920 (WP_014996522.1, 260 aa), B5T_RS20940 (WP_014996526.1, 294 aa), B5T_RS20980 (WP_014996534.1, 267 aa), B5T_RS23055 (WP_014994139.1, 144 aa)
  a (3R)-hydroxyacyl-[ACP] + NADP(+) = a 3-oxoacyl-[ACP] + NADPH + H(+)
- FabA, 3-hydroxymyristoyl/3-hydroxydecanoyl-[acyl carrier protein] dehydratase (COG0764; EC 4.2.1.59): B5T_RS07600 (WP_014993906.1, 176 aa), B5T_RS09495 (WP_063139746.1, 146 aa)
  a (3R)-hydroxyacyl-[ACP] = a (2E)-enoyl-[ACP] + H2O
- FabI, Enoyl-[acyl-carrier-protein] reductase (COG0623; EC 1.3.1.9): B5T_RS11715 (WP_014994720.1, 267 aa)
  a 2,3-saturated acyl-[ACP] + NAD(+) = a (2E)-enoyl-[ACP] + NADH + H(+)
- FabB, 3-oxoacyl-[acyl-carrier-protein] synthase (COG0304; EC 2.3.1.41): B5T_RS07595 (WP_014993905.1, 405 aa), B5T_RS13485 (WP_014995064.1, 412 aa), B5T_RS16675 (WP_014995702.1, 600 aa)
  a fatty acyl-[ACP] + malonyl-[ACP] + H(+) = a 3-oxoacyl-[ACP] + holo-[ACP] + CO2
- PaaJ, Acetyl-CoA acetyltransferase (COG0183; EC 2.3.1.9): B5T_RS00545 (WP_014992479.1, 394 aa), B5T_RS03310 (WP_014993041.1, 394 aa), B5T_RS06825 (WP_014993753.1, 378 aa), B5T_RS07155 (WP_014993817.1, 428 aa), B5T_RS07425 (WP_014993871.1, 391 aa), B5T_RS07930 (WP_014993969.1, 400 aa), B5T_RS08280 (WP_014994039.1, 402 aa), B5T_RS08520 (WP_014994088.1, 389 aa), B5T_RS09945 (WP_014994369.1, 392 aa), B5T_RS10145 (WP_014994411.1, 393 aa), B5T_RS10160 (WP_014994414.1, 501 aa), B5T_RS14350 (WP_014995240.1, 403 aa), B5T_RS15000 (WP_014995372.1, 392 aa), B5T_RS16670 (WP_014995701.1, 393 aa), B5T_RS19585 (WP_014996257.1, 393 aa), B5T_RS20915 (WP_014996521.1, 393 aa)
  2 acetyl-CoA = acetoacetyl-CoA + CoA
- FadB, 3-hydroxyacyl-CoA dehydrogenase (COG1250; EC 1.1.1.35): B5T_RS07430 (WP_014993872.1, 715 aa), B5T_RS08160 (WP_014994015.1, 694 aa), B5T_RS14345 (WP_014995239.1, 726 aa)
  a (3S)-3-hydroxyacyl-CoA + NAD(+) = a 3-oxoacyl-CoA + NADH + H(+)
- CaiD, Enoyl-CoA hydratase/carnithine racemase (COG1024; EC 4.2.1.17;EC 4.2.1.149): B5T_RS00530 (WP_014992476.1, 267 aa), B5T_RS02400 (WP_014992858.1, 259 aa), B5T_RS03465 (WP_014993072.1, 265 aa), B5T_RS04145 (WP_014993209.1, 263 aa), B5T_RS06820 (WP_014993752.1, 262 aa), B5T_RS07430 (WP_014993872.1, 715 aa), B5T_RS07465 (WP_014993879.1, 368 aa), B5T_RS07960 (WP_014993975.1, 256 aa), B5T_RS08160 (WP_014994015.1, 694 aa), B5T_RS08240 (WP_014994031.1, 254 aa), B5T_RS08810 (WP_014994145.1, 267 aa), B5T_RS09260 (WP_014994232.1, 252 aa), B5T_RS10675 (WP_014994512.1, 547 aa), B5T_RS12060 (WP_014994786.1, 259 aa), B5T_RS12220 (WP_014994816.1, 258 aa), B5T_RS14070 (WP_014995183.1, 267 aa), B5T_RS14240 (WP_014995218.1, 260 aa), B5T_RS14345 (WP_014995239.1, 726 aa), B5T_RS15465 (WP_014995463.1, 304 aa), B5T_RS17785 (WP_014995928.1, 271 aa), B5T_RS19605 (WP_041717144.1, 258 aa), B5T_RS20935 (WP_014996525.1, 275 aa), B5T_RS20955 (WP_014996529.1, 263 aa), B5T_RS20975 (WP_014996533.1, 255 aa), B5T_RS20985 (WP_014996535.1, 293 aa), B5T_RS21145 (WP_014996568.1, 295 aa), B5T_RS21370 (WP_014996613.1, 376 aa)
  (1) a 4-saturated-(3S)-3-hydroxyacyl-CoA = a (3E)-enoyl-CoA + H2O. (2) a (3S)-3-hydroxyacyl-CoA = a (2E)-enoyl-CoA + H2O; (R)-carnitinyl-CoA = crotonobetainyl-CoA + H2O
- CaiA, Acyl-CoA dehydrogenase (COG1960; EC 1.3.99.-): B5T_RS00495 (WP_014992469.1, 379 aa), B5T_RS00535 (WP_014992477.1, 382 aa), B5T_RS00540 (WP_014992478.1, 354 aa), B5T_RS01815 (WP_014992742.1, 400 aa), B5T_RS01950 (WP_014992769.1, 384 aa), B5T_RS02345 (WP_014992847.1, 382 aa), B5T_RS02360 (WP_014992850.1, 384 aa), B5T_RS02840 (WP_014992945.1, 414 aa), B5T_RS04540 (WP_014993288.1, 598 aa), B5T_RS04550 (WP_014993290.1, 595 aa), B5T_RS04670 (WP_014993314.1, 323 aa), B5T_RS06550 (WP_014993697.1, 394 aa), B5T_RS07195 (WP_014993825.1, 401 aa), B5T_RS07200 (WP_014993826.1, 435 aa), B5T_RS07945 (WP_014993972.1, 361 aa), B5T_RS07950 (WP_014993973.1, 394 aa), B5T_RS07970 (WP_014993977.1, 402 aa), B5T_RS08165 (WP_014994016.1, 398 aa), B5T_RS08170 (WP_014994017.1, 379 aa), B5T_RS08235 (WP_014994030.1, 355 aa), B5T_RS08245 (WP_014994032.1, 385 aa), B5T_RS08275 (WP_014994038.1, 383 aa), B5T_RS08815 (WP_014994146.1, 385 aa), B5T_RS09340 (WP_014994247.1, 819 aa), B5T_RS09885 (WP_014994357.1, 404 aa), B5T_RS09915 (WP_014994363.1, 387 aa), B5T_RS09930 (WP_014994366.1, 385 aa), B5T_RS09950 (WP_014994370.1, 383 aa), B5T_RS10060 (WP_026949624.1, 386 aa), B5T_RS10065 (WP_014994394.1, 370 aa), B5T_RS10125 (WP_026949628.1, 383 aa), B5T_RS10155 (WP_014994413.1, 394 aa), B5T_RS12050 (WP_014994784.1, 387 aa), B5T_RS12215 (WP_014994815.1, 416 aa), B5T_RS14010 (WP_014995172.1, 377 aa), B5T_RS14245 (WP_081586890.1, 369 aa), B5T_RS14250 (WP_014995220.1, 397 aa), B5T_RS14835 (WP_014995339.1, 380 aa), B5T_RS16050 (WP_014995575.1, 563 aa), B5T_RS16580 (WP_014995683.1, 574 aa), B5T_RS17475 (WP_014995861.1, 399 aa), B5T_RS17560 (WP_014995883.1, 381 aa), B5T_RS19665 (WP_014996273.1, 410 aa), B5T_RS20435 (WP_014996427.1, 587 aa), B5T_RS20870 (WP_014996512.1, 372 aa), B5T_RS20875 (WP_014996513.1, 401 aa), B5T_RS20960 (WP_014996530.1, 428 aa), B5T_RS21365 (WP_014996612.1, 383 aa), B5T_RS22020 (WP_014996741.1, 604 aa)
- AcpP, Acyl carrier protein (COG0236): B5T_RS13490 (WP_014995065.1, 77 aa)

Pathway or system: Fatty acids biosynthesis.
